MapMan bin: Solute transport > carrier-mediated transport > APC superfamily > NCS-2 family > solute transporter (NAT)
Species: Trochodendron aralioides
Database: MapMan bin assignment (PLAZA 5.0)
Identifier: 24.2.3.3.2
Parent bin: Solute transport > carrier-mediated transport > APC superfamily > NCS-2 family

Genes assigned to this bin (15):
TAR369G1118, TAR374G0805, TAR376G1014, TAR381G0767, TAR593G0001, TAR622G0045, TAR623G0469, TAR624G0759, TAR624G0992, TAR626G0749, TAR626G1133, TAR627G0289, TAR628G0234, TAR628G1616, TAR629G0140
